Organism: Equus caballus. Proteins placed by automatic annotation (unreviewed entries).

Sub-pathway: phosphatidylglycerol from CDP-diacylglycerol
Step 1 of 2: CDP-diacylglycerol--glycerol-3-phosphate 1-phosphatidyltransferase (EC 2.7.8.5). Genes: PGS1 (F7CEN1)
  a CDP-1,2-diacyl-sn-glycerol + sn-glycerol 3-phosphate = a 1,2-diacyl-sn-glycero-3-phospho-(1'-sn-glycero-3'-phosphate) + CMP + H(+) [RHEA:12593]

Pathway: phosphatidylglycerol biosynthesis (phospholipid metabolism) in Equus caballus.
